Organism: Cucumis sativus
Source: MapMan bin assignment (MapMan store resource 536)

Genes assigned to this bin (5):
csav3_1g001850, csav3_1g008200, csav3_2g029450, csav3_6g038510, csav3_6g041000

MapMan bin: RNA biosynthesis > transcriptional regulation > transcription factor (E2F)
Identifier: 15.5.10
Parent bin: RNA biosynthesis > transcriptional regulation
